KBase model GCF_000746585.1: Riboflavin metabolism
Organism: Rickettsiales bacterium Ac37b
9 reactions and 7 genes.
The model file names no subsystems; reactions are grouped by the subsystem or pathway that their identifiers have in BiGG, VMH, KEGG or MetaCyc, so a group may be only a fragment of its pathway.

reaction | equation | compartment | EC | gene rule | PMID
rxn05040_c0: D-ribulose 5-phosphate formate-lyase (L-3,4-dihydroxybutan-2-one 4-phosphate-forming) | D-Ribulose5-phosphate → Formate + H+ + 3-4-dihydroxy-2-butanone4-phosphate | cytosol | 4.1.99.12 | NOVO_RS03155 and NOVO_RS07660 | -
rxn03080_c0: 5-amino-6-(D-ribitylamino)uracil butanedionetransferase | 4--1-D-Ribitylamino-5-aminouracil + 3-4-dihydroxy-2-butanone4-phosphate ⇌ 2 H2O + Phosphate + H+ + 6-7-Dimethyl-8--1-D-ribityllumazine | cytosol | 2.5.1.78 | NOVO_RS07655 | -
rxn00048_c0: 6,7-Dimethyl-8-(1-D-ribityl)lumazine:6,7-dimethyl-8-(1-D-ribityl)lumazine 2,3-butanediyltransferase | H+ + 2 6-7-Dimethyl-8--1-D-ribityllumazine → Riboflavin + 4--1-D-Ribitylamino-5-aminouracil | cytosol | 2.5.1.9 | NOVO_RS07665 | -
rxn00392_c0: ATP:riboflavin 5'-phosphotransferase | ATP + Riboflavin ⇌ ADP + FMN + H+ | cytosol | 2.7.1.26 | NOVO_RS02940 and NOVO_RS07650 | -
rxn00122_c0: ATP:FMN adenylyltransferase | ATP + FMN → PPi + FAD | cytosol | 2.7.7.2 | NOVO_RS02940 and NOVO_RS07650 | -
rxn00300_c0: GTP 7,8-8,9-dihydrolase (diphosphate-forming) | 3 H2O + GTP → PPi + Formate + 3 H+ + 2,5-Diamino-6-(5'-phosphoribosylamino)-4-pyrimidineone | cytosol | 3.5.4.25 | NOVO_RS03155 and NOVO_RS07660 | -
rxn02475_c0: 2,5-Diamino-6-hydroxy-4-(5-phosphoribosylamino)-pyrimidine 2-aminohydrolase | H2O + H+ + 2,5-Diamino-6-(5'-phosphoribosylamino)-4-pyrimidineone → NH3 + 5-Amino-6--5-phosphoribosylaminouracil | cytosol | 3.5.4.26 | NOVO_RS07670 | -
rxn02474_c0: 5-amino-6-(5-phosphoribitylamino)uracil:NADP+ 1'-oxidoreductase | NADP + 5-Amino-6--5-phosphoribitylaminouracil ⇌ NADPH + H+ + 5-Amino-6--5-phosphoribosylaminouracil | cytosol | 1.1.1.193 | NOVO_RS07670 | -
rxn05039_c0: pyrimidine phosphatase | H2O + 5-Amino-6--5-phosphoribitylaminouracil → Phosphate + 4--1-D-Ribitylamino-5-aminouracil | cytosol | 3.1.3.-, 3.1.3.104 | - | -

Genes: NOVO_RS03155, NOVO_RS07660, NOVO_RS02940, NOVO_RS07650, NOVO_RS07655, NOVO_RS07665, NOVO_RS07670